LPS lipid A biosynthesis in Verrucosispora sioxanthis

Class: Bacterial outer membrane biogenesis. Proteins placed by automatic annotation (unreviewed entries).

Member: UDP-N-acetylglucosamine diphosphorylase (EC 2.7.7.23); glucosamine-1-phosphate N-acetyltransferase (EC 2.3.1.157). Genes: glmU (ENC19_06225, A0A6M1KXU6)
  N-acetyl-alpha-D-glucosamine 1-phosphate + UTP + H(+) = UDP-N-acetyl-alpha-D-glucosamine + diphosphate [RHEA:13509]
  alpha-D-glucosamine 1-phosphate + acetyl-CoA = N-acetyl-alpha-D-glucosamine 1-phosphate + CoA + H(+) [RHEA:13725]
